Protein biosynthesis > translation initiation > mRNA loading > RNA-cap-binding factor (4EHP)
Schrenkiella parvula, MapMan bin assignment (PLAZA 5.0)

Identifier: 17.4.2.6
Parent bin: Protein biosynthesis > translation initiation > mRNA loading

Genes assigned to this bin (2):
- Sp3g02820
- Sp6g26200
